# Tyrosine metabolism - Sulfurospirillum multivorans
KEGG pathway smul00350
Organism: Sulfurospirillum multivorans (Prokaryotes > Bacteria > Campylobacterota > Sulfurospirillum)
Genes are placed on KEGG's reference pathway by orthology. The organism may not use every step.
Class: Metabolism > Amino acid metabolism

Reactions
- L-Tyrosine <=> 3-(4-Hydroxyphenyl)pyruvate. L-Tyrosine + 2-Oxoglutarate <=> 3-(4-Hydroxyphenyl)pyruvate + L-Glutamate (R00734, EC 2.6.1.1, 2.6.1.9). Catalysed by aspartate aminotransferase: aspC (SMUL_1648); histidinol-phosphate aminotransferase: hisC (SMUL_0295).
